4 hydroxyphenylacetate catabolism in Coraliomargarita akajimensis DSM 45221
Subsystem of EMBL GEMs Coraliomargarita akajimensis DSM 45221, a genome-scale metabolic model of Coraliomargarita akajimensis DSM 45221. It holds 5 reactions and 3 genes.
The model file names no subsystems; reactions are grouped by the subsystem or pathway that their identifiers have in BiGG, VMH, KEGG or MetaCyc, so a group may be only a fragment of its pathway.

- FADH2 + O2 + 4-Hydroxyphenylacetate → FAD + H2O + 3-4-Dihydroxyphenylacetate in the cytosol. 4 hydroxyphenylacetate 3 monooxygenase FADH2 (EC 1.14.14.9), encoded by WP_083777470.1.
- O2 + 3-4-Dihydroxyphenylacetate → H+ + 2-Hydroxy-5-carboxymethylmuconate-Semialdehyde in the cytosol. 3 4 dihydroxyphenylacetate 2 3 dioxygenase (EC 1.13.11.15), no gene assigned.
- 5-Carboxymethyl-2-hydroxymuconate → 5-Carboxy-2-oxohept-3-enedioate in the cytosol. 5 carboxymethyl 2 hydroxymuconate delta isomerase (EC 5.3.3.10), encoded by WP_013042293.1.
- H+ + 5-Carboxy-2-oxohept-3-enedioate → CO2 + 2-Hydroxyhepta-2-4-dienedioate in the cytosol. 5 carboxy 2 oxohept 3 enedioate decarboxylation, encoded by WP_013043197.1.
- H+ + NADH + O2 + 4-Hydroxyphenylacetate → H2O + NAD+ + 3-4-Dihydroxyphenylacetate in the cytosol. 4 hydroxyphenylacetate 3 monooxygenase nadh (EC 1.14.14.9), encoded by WP_083777470.1.

Genes: WP_083777470.1, WP_013042293.1, WP_013043197.1